Organism: Acer truncatum
Source: MapMan bin assignment (PLAZA 5.0)

Genes assigned to this bin (1):
- Atru.chr1.2354

MapMan bin: RNA processing > organelle machinery > pre-mRNA splicing > mitochondrial RNA splicing > splicing factor (MTL1)
Identifier: 16.11.4.2.5
Parent bin: RNA processing > organelle machinery > pre-mRNA splicing > mitochondrial RNA splicing
